Cell cycle organisation > cytokinesis > phragmoplast microtubule organization > microtubule-based motor protein (Kinesin-10)
Medicago truncatula, MapMan bin assignment (PLAZA 5.0)

Identifier: 13.4.3.4
Parent bin: Cell cycle organisation > cytokinesis > phragmoplast microtubule organization

Genes assigned to this bin (1):
- Medtr1g075680
